Degradation of flavonoids - Sedimentisphaera salicampi
KEGG pathway pbp00946
Organism: Sedimentisphaera salicampi (Prokaryotes > Bacteria > Planctomycetota > Sedimentisphaera)
Genes are placed on KEGG's reference pathway by orthology. The organism may not use every step.
Class: Metabolism > Biosynthesis of other secondary metabolites

Flavonoids are polyphenolic compounds with the C6-C3-C6 skeleton structure. Natural flavonoids, including their O-glycoside and C-glycoside forms, are synthesized as plant secondary metabolites and thus ubiquitously found in foods of plant origin. Because of the potential health benefits of dietary flavonoids, there has been much interest in characterizing the involvement of gut microbiome and identifying key metabolites and their interactions. For example, equol metabolized from soy products is known to have estrogenic activity.

[Reactions]
- Daidzin => Daidzein. Daidzin + H2O <=> Daidzein + beta-D-Glucose (R13051, EC 3.2.1.21). Catalysed by beta-glucosidase: xyl3A_1 (STSP1_00185), bglX (STSP1_02213), bglB (STSP1_00565), xyl3A_2 (STSP1_00636); beta-glucosidase: bglA (STSP1_01081).
- Genistin => Genistein. Genistin + H2O <=> Genistein + beta-D-Glucose (R13052, EC 3.2.1.21). Catalysed by beta-glucosidase: xyl3A_1, bglX, bglB, xyl3A_2; beta-glucosidase: bglA.
- Rutin => Isoquercitrin. Rutin + H2O <=> Isoquercitrin + beta-L-Rhamnose (R13063, EC 3.2.1.40). Catalysed by alpha-L-rhamnosidase: STSP1_01345, STSP1_02104, STSP1_01073.
- Isoquercitrin => Quercetin. Isoquercitrin + H2O <=> Quercetin + beta-D-Glucose (R13065, EC 3.2.1.21). Catalysed by beta-glucosidase: xyl3A_1, bglX, bglB, xyl3A_2; beta-glucosidase: bglA.
- Naringin => Naringenin 7-O-beta-D-glucoside. Naringin + H2O <=> Naringenin 7-O-beta-D-glucoside + beta-L-Rhamnose (R13064, EC 3.2.1.40). Catalysed by alpha-L-rhamnosidase: STSP1_01345, STSP1_02104, STSP1_01073.
- Naringenin 7-O-beta-D-glucoside => Naringenin. Naringenin 7-O-beta-D-glucoside + H2O <=> Naringenin + beta-D-Glucose (R13081, EC 3.2.1.21). Catalysed by beta-glucosidase: xyl3A_1, bglX, bglB, xyl3A_2; beta-glucosidase: bglA.

[Compounds on the reference map, across all species]
Oxaloacetate; Quercetin; Naringenin; 4-Hydroxyphenylacetate; Phloretin; Dihydrokaempferol; 3,4-Dihydroxyphenylacetate; Apigenin; Luteolin; Taxifolin; Phloretate; Phloroglucinol; Isoquercitrin; Rutin; Eriodictyol; Kaempferol; Genistein; Naringenin 7-O-beta-D-glucoside; Genistin; Naringin; Daidzein; Daidzin; 3,4-Dihydroxyphenylpropanoate; Puerarin; 4-Hydroxycinnamoylmethane; Equol; Dihydrogenistein; Alphitonin; Maesopsin; (R)-Dihydrodaidzein; (S)-Dihydrodaidzein; (3S,4R)-Tetrahydrodaidzein; O-Desmethylangolensin; 6'-Hydroxy-O-desmethylangolensin; 3-Hydroxyphloretin; 5,7,8-Trihydroxy-2-(4-hydroxyphenyl)-2,3-dihydro-4H-chromen-4-one; (2E,4E)-2,4-Dihydroxy-4-[6-(4-hydroxyphenyl)-2,4-dioxodihydro-2H-pyran-3(4H)-ylidene]but-2-enoate; 5-(4-Hydroxyphenyl)-3-oxovalero-delta-lactone; 5-Hydroxy-5-(4-hydroxyphenyl)-3-oxopentanoate; 4-Hydroxy-4-(4-hydroxyphenyl)-butan-2-one

[Related pathways]
- Citrate cycle (TCA cycle)
